Pathway: Citrate cycle (TCA cycle) - Anabaena cylindrica
KEGG pathway acy00020
Organism: Anabaena cylindrica (Prokaryotes > Bacteria > Cyanobacteriota > Anabaena)
Projected from a reference pathway through KEGG orthologs, so not all of it need apply to this organism.
Class: Metabolism > Carbohydrate metabolism

[Citrate cycle, first carbon oxidation, oxaloacetate => 2-oxoglutarate (module M00010, complete in this genome)]
(1) Oxaloacetate + Acetyl-CoA <=> Citrate. Citrate + CoA <=> Acetyl-CoA + H2O + Oxaloacetate (R00351, EC 2.3.3.1). Catalysed by citrate synthase: Anacy_0508.
(2) Citrate <=> Isocitrate. Citrate <=> cis-Aconitate + H2O (R01325, EC 4.2.1.3). Catalysed by aconitate hydratase 2 / 2-methylisocitrate dehydratase: Anacy_5096. Then: Isocitrate <=> cis-Aconitate + H2O (R01900, EC 4.2.1.3). Catalysed by aconitate hydratase 2 / 2-methylisocitrate dehydratase: Anacy_5096. Alternatively: Citrate <=> Isocitrate (R01324, EC 4.2.1.3). Catalysed by aconitate hydratase 2 / 2-methylisocitrate dehydratase: Anacy_5096.
(3) Isocitrate => 2-Oxoglutarate. Isocitrate + NADP+ <=> Oxalosuccinate + NADPH + H+ (R01899, EC 1.1.1.42). Catalysed by isocitrate dehydrogenase: Anacy_0983. Then: Oxalosuccinate <=> 2-Oxoglutarate + CO2 (R00268, EC 1.1.1.42). Catalysed by isocitrate dehydrogenase: Anacy_0983. Alternatively: Isocitrate + NADP+ <=> 2-Oxoglutarate + CO2 + NADPH + H+ (R00267, EC 1.1.1.42). Catalysed by isocitrate dehydrogenase: Anacy_0983.

[Citrate cycle (TCA cycle, Krebs cycle) (module M00009, partly present)]
(1) Acetyl-CoA + Oxaloacetate <=> Citrate. Reaction R00351 (Anacy_0508), as in step 1 of module M00010.
(2) Citrate <=> Isocitrate. Reaction R01325 (Anacy_5096), as in step 2 of module M00010. Then: Reaction R01900 (Anacy_5096), as in step 2 of module M00010. Alternatively: Reaction R01324 (Anacy_5096), as in step 2 of module M00010.
(3) Isocitrate => 2-Oxoglutarate. Reaction R01899 (Anacy_0983), as in step 3 of module M00010. Then: Reaction R00268 (Anacy_0983), as in step 3 of module M00010. Alternatively: Reaction R00267 (Anacy_0983), as in step 3 of module M00010.
(4) 2-Oxoglutarate + Enzyme N6-(lipoyl)lysine => [Dihydrolipoyllysine-residue succinyltransferase] S-succinyldihydrolipoyllysine. Reaction R00621 then R03316 or R01700. No gene is listed for this step.
(5) [Dihydrolipoyllysine-residue succinyltransferase] S-succinyldihydrolipoyllysine <=> Succinyl-CoA + Enzyme N6-(dihydrolipoyl)lysine. Reaction R02570. No gene is listed for this step.
(6) Enzyme N6-(dihydrolipoyl)lysine <=> Enzyme N6-(lipoyl)lysine. Enzyme N6-(dihydrolipoyl)lysine + NAD+ <=> Enzyme N6-(lipoyl)lysine + NADH + H+ (R07618, EC 1.8.1.4). Catalysed by dihydrolipoyl dehydrogenase: Anacy_3581.
(7) Succinyl-CoA <=> Succinate. ATP + Succinate + CoA <=> ADP + Orthophosphate + Succinyl-CoA (R00405, EC 6.2.1.5). Catalysed by succinyl-CoA synthetase alpha subunit: Anacy_0827; succinyl-CoA synthetase beta subunit: Anacy_0826.
(8) Succinate <=> Fumarate. Reaction R02164. No gene is listed for this step.
(9) Fumarate <=> (S)-Malate. Reaction R01082. No gene is listed for this step.
(10) (S)-Malate => Oxaloacetate. Reaction R00342 or R00361. No gene is listed for this step.

[Other genes on the map]
  Anacy_2665: succinate dehydrogenase subunit
  Anacy_0406: succinate dehydrogenase subunit
  Anacy_4169: succinate dehydrogenase subunit

[Modules complete in this genome]
  Citrate cycle, first carbon oxidation, oxaloacetate => 2-oxoglutarate (M00010)
  Pyruvate oxidation, pyruvate => acetyl-CoA (M00307)
